Methylglyoxal degradation in Ramlibacter montanisoli

Class: Secondary metabolite metabolism. Proteins placed by automatic annotation (unreviewed entries).

Sub-pathway: (R)-lactate from methylglyoxal
Step 1 of 2: lactoylglutathione lyase (EC 4.4.1.5). Genes: gloA (HK415_13030, A0A849KEH4)
  (R)-S-lactoylglutathione = methylglyoxal + glutathione [RHEA:19069]
